oleate beta-oxidation in Enterocloster clostridioformis
Subsystem of YL32 (AGStecher/OMM12-Resource), a genome-scale metabolic model of Enterocloster clostridioformis. It holds 103 reactions and 7 genes.

reaction | equation | compartment | EC | gene rule | PMID
rxn00598_c0: Succinyl-CoA:acetyl-CoA C-acyltransferase | CoA + 3-Oxoadipyl-CoA → Acetyl-CoA + Succinyl-CoA | cytosol | 2.3.1.9, 2.3.1.16 | QQQ98115_1 | -
rxn00178_c0: Acetyl-CoA:acetyl-CoA C-acetyltransferase | 2 Acetyl-CoA ⇌ CoA + Acetoacetyl-CoA | cytosol | 2.3.1.16, 2.3.1.9 | QQQ98115_1 or QQR01420_1 | -
rxn01451_c0: (S)-3-Hydroxybutanoyl-CoA:NAD+ oxidoreductase | NAD + (S)-3-Hydroxybutyryl-CoA ⇌ H+ + NADH + Acetoacetyl-CoA | cytosol | 1.1.1.35 | QQQ98114_1 or QQR01418_1 | -
rxn00676_c0: acetyl-CoA:propanoyl-CoA 2-C-acetyltransferase | Acetyl-CoA + Propionyl-CoA ⇌ CoA + 2-Methylacetoacetyl-CoA | cytosol | 2.3.1.9, 2.3.1.16 | QQQ98115_1 | -
rxn00874_c0: butanoyl-CoA:acetyl-CoA C-butanoyltransferase | Acetyl-CoA + Butyryl-CoA ⇌ CoA + 3-Oxohexanoyl-CoA | cytosol | 2.3.1.9, 2.3.1.16 | QQQ98115_1 | -
rxn03249_c0: (S)-Hydroxyhexanoyl-CoA:NAD+ oxidoreductase | NAD + (S)-Hydroxyhexanoyl-CoA ⇌ H+ + NADH + 3-Oxohexanoyl-CoA | cytosol | 1.1.1.35 | QQQ98114_1 or QQR01418_1 | -
rxn02680_c0: Octanoyl-CoA:acetyl-CoA C-acyltransferase | Acetyl-CoA + Octanoyl-CoA ⇌ CoA + 3-Oxodecanoyl-CoA | cytosol | 2.3.1.9, 2.3.1.16 | QQQ98115_1 | -
rxn03244_c0: (S)-Hydroxydecanoyl-CoA:NAD+ oxidoreductase | NAD + (S)-Hydroxydecanoyl-CoA ⇌ H+ + NADH + 3-Oxodecanoyl-CoA | cytosol | 1.1.1.35 | QQQ98114_1 or QQR01418_1 | -
rxn02804_c0: myristoyl-CoA:acetylCoA C-myristoyltransferase | Acetyl-CoA + Myristoyl-CoA ⇌ CoA + 3-Oxopalmitoyl-CoA | cytosol | 2.3.1.9, 2.3.1.16 | QQQ98115_1 | -
rxn03239_c0: (S)-3-Hydroxyhexadecanoyl-CoA:NAD+ oxidoreductase | NAD + (S)-3-Hydroxyhexadecanoyl-CoA ⇌ H+ + NADH + 3-Oxopalmitoyl-CoA | cytosol | 1.1.1.35 | QQQ98114_1 or QQR01418_1 | -
rxn03243_c0: Decanoyl-CoA:acetyl-CoA C-acyltransferase | Acetyl-CoA + Decanoyl-CoA ⇌ CoA + 3-Oxododecanoyl-CoA | cytosol | 2.3.1.9, 2.3.1.16 | QQQ98115_1 | -
rxn03242_c0: (S)-3-Hydroxydodecanoyl-CoA:NAD+ oxidoreductase | NAD + (S)-3-Hydroxydodecanoyl-CoA ⇌ H+ + NADH + 3-Oxododecanoyl-CoA | cytosol | 1.1.1.35 | QQQ98114_1 or QQR01418_1 | -
rxn03248_c0: Hexanoyl-CoA:acetyl-CoA C-acyltransferase | Acetyl-CoA + Hexanoyl-CoA ⇌ CoA + 3-Oxooctanoyl-CoA | cytosol | 2.3.1.9, 2.3.1.16 | QQQ98115_1 | -
rxn03246_c0: (S)-Hydroxyoctanoyl-CoA:NAD+ oxidoreductase | NAD + (S)-Hydroxyoctanoyl-CoA ⇌ H+ + NADH + 3-Oxooctanoyl-CoA | cytosol | 1.1.1.35 | QQQ98114_1 or QQR01418_1 | -
rxn03796_c0: rxn03796 | CoA + Benzoyl acetyl-CoA ⇌ H+ + Acetyl-CoA + Benzoyl-CoA | cytosol | 2.3.1.9, 2.3.1.16 | QQQ98115_1 | -
rxn05831_c0: Acyl-CoA:acetyl-CoA C-acyltransferase | Acetyl-CoA + Acyl-CoA ⇌ CoA + 3-Oxoacyl-CoA | cytosol | 2.3.1.9, 2.3.1.16 | QQQ98115_1 | -
rxn06037_c0: (3S)-3-Hydroxyacyl-CoA:NAD+ oxidoreductase | NAD + (S)-3-Hydroxyacyl-CoA ⇌ H+ + NADH + 3-Oxoacyl-CoA | cytosol | 1.1.1.35 | QQQ98114_1 or QQR01418_1 | -
rxn06510_c0: Lauroyl-CoA:acetyl-CoA C-acyltransferase | Acetyl-CoA + Lauroyl-CoA ⇌ CoA + 3-Oxotetradecanoyl-CoA | cytosol | 2.3.1.9, 2.3.1.16 | QQQ98115_1 | -
rxn06777_c0: (S)-3-Hydroxytetradecanoyl-CoA:NAD+ oxidoreductase | H+ + NADH + 3-Oxotetradecanoyl-CoA → NAD + (S)-3-Hydroxytetradecanoyl-CoA | cytosol | 1.1.1.35 | QQQ98114_1 or QQR01418_1 | -
rxn03241_c0: (S)-3-Hydroxytetradecanoyl-CoA hydro-lyase | (S)-3-Hydroxytetradecanoyl-CoA ⇌ H2O + (2E)-Tetradecenoyl-CoA | cytosol | 4.2.1.74 | QQR01419_1 | -
rxn07681_c0: rxn07681 | Acetyl-CoA + OPC6-CoA ⇌ CoA + 3-Oxo-OPC8-CoA | cytosol | 2.3.1.9, 2.3.1.16 | QQQ98115_1 | -
rxn07680_c0: rxn07680 | NAD + 3-Hydroxy-OPC8-CoA ⇌ H+ + NADH + 3-Oxo-OPC8-CoA | cytosol | 1.1.1.35 | QQQ98114_1 or QQR01418_1 | -
rxn07685_c0: rxn07685 | Acetyl-CoA + OPC4-CoA ⇌ CoA + 3-Oxo-OPC6-CoA | cytosol | 2.3.1.9, 2.3.1.16 | QQQ98115_1 | -
rxn07684_c0: rxn07684 | NAD + 3-Hydroxy-OPC6-CoA ⇌ H+ + NADH + 3-Oxo-OPC6-CoA | cytosol | 1.1.1.35 | QQQ98114_1 or QQR01418_1 | -
rxn07689_c0: rxn07689 | Acetyl-CoA + (+)-7-Isojasmonic acid CoA ⇌ CoA + 3-Oxo-OPC4-CoA | cytosol | 2.3.1.9, 2.3.1.16 | QQQ98115_1 | -
rxn07688_c0: rxn07688 | NAD + 3-Hydroxy-OPC4-CoA ⇌ H+ + NADH + 3-Oxo-OPC4-CoA | cytosol | 1.1.1.35 | QQQ98114_1 or QQR01418_1 | -
rxn07727_c0: rxn07727 | Acetyl-CoA + (4Z,7Z,10Z,13Z,16Z,19Z)-Docosahexaenoyl-CoA ⇌ CoA + (6Z,9Z,12Z,15Z,18Z,21Z)-3-Oxotetracosahexa-6,9,12,15,18,21-enoyl-CoA | cytosol | 2.3.1.9, 2.3.1.16 | QQQ98115_1 | -
rxn07726_c0: rxn07726 | NAD + (6Z,9Z,12Z,15Z,18Z,21Z)-3-Hydroxytetracosahexa-6,9,12,15,18,21- enoyl-CoA ⇌ H+ + NADH + (6Z,9Z,12Z,15Z,18Z,21Z)-3-Oxotetracosahexa-6,9,12,15,18,21-enoyl-CoA | cytosol | 1.1.1.35, 1.1.1.211 | QQQ98114_1 or QQR01418_1 | -
rxn07743_c0: rxn07743 | Acetyl-CoA + (4Z,7Z,10Z,13Z,16Z)-Docosapentaenoyl-CoA ⇌ CoA + (6Z,9Z,12Z,15Z,18Z)-3-Oxotetracosapenta-6,9,12,15,18-enoyl-CoA | cytosol | 2.3.1.9, 2.3.1.16 | QQQ98115_1 | -
rxn07742_c0: rxn07742 | NAD + (6Z,9Z,12Z,15Z,18Z)-3-Hydroxytetracosapenta-6,9,12,15,18-enoyl-CoA ⇌ H+ + NADH + (6Z,9Z,12Z,15Z,18Z)-3-Oxotetracosapenta-6,9,12,15,18-enoyl-CoA | cytosol | 1.1.1.35, 1.1.1.211 | QQQ98114_1 or QQR01418_1 | -
rxn07880_c0: 7-methyl-3-oxo-6-octenoyl-CoA:acetyl-CoA C-acyltransferase | CoA + 7-Methyl-3-oxo-6-octenoyl-CoA ⇌ Acetyl-CoA + 5-Methylhex-4-enoyl-CoA | cytosol | 2.3.1.9, 2.3.1.16 | QQQ98115_1 | -
rxn07884_c0: 3-methylcrotonyl-CoA:acetyl-CoA C-acyltransferase | CoA + 5-Methyl-3-oxo-4-hexenoyl-CoA ⇌ H+ + Acetyl-CoA + Dimethylacryloyl-CoA | cytosol | 2.3.1.9, 2.3.1.16 | QQQ98115_1 | -
rxn02888_c0: 3-Hydroxyisopentyl-CoA hydro-lyase | 3-Hydroxyisovaleryl-CoA ⇌ H2O + H+ + Dimethylacryloyl-CoA | cytosol | 4.2.1.17 | QQR01419_1 | -
rxn00873_c0: Butanoate:CoA ligase (AMP-forming) | ATP + CoA + Butyrate → PPi + H+ + AMP + Butyryl-CoA | cytosol | 6.2.1.3 | - | -
rxn00947_c0: Palmitate:CoA ligase (AMP-forming) | ATP + CoA + Palmitate → PPi + H+ + AMP + Palmitoyl-CoA | cytosol | 6.2.1.3 | - | -
rxn01923_c0: 2-Methylpropanoyl-CoA:oxygen 2,3-oxidoreductase | O2 + 2 Isobutyryl-CoA → 2 H2O + 2 Methacrylyl-CoA | cytosol | 1.3.8.1 | QQQ99477_1 or QQR01417_1 | -
rxn02949_c0: (S)-3-Hydroxyisobutyryl-CoA hydro-lyase | H2O + Methacrylyl-CoA ⇌ (S)-3-Hydroxyisobutyryl-CoA | cytosol | 4.2.1.17 | QQR01419_1 | -
rxn11152_c0: Enoyl-CoA hydratase | H2O + H+ + Methacrylyl-CoA ⇌ 3-Hydroxyisobutyryl-CoA | cytosol | 4.2.1.17 | QQR01419_1 | -
rxn02167_c0: (S)-3-Hydroxybutanoyl-CoA hydro-lyase | (S)-3-Hydroxybutyryl-CoA ⇌ H2O + Crotonyl-CoA | cytosol | 4.2.1.150 | QQR01419_1 | -
rxn00872_c0: Butanoyl-CoA:oxygen 2-oxidoreductase | Crotonyl-CoA + FADH2 → H+ + FAD + Butyryl-CoA | cytosol | 1.3.8.1 | QQQ99477_1 or QQR01417_1 | -
rxn02168_c0: (3R)-3-Hydroxybutanoyl-CoA hydro-lyase | (R)-3-Hydroxybutanoyl-CoA ⇌ H2O + Crotonyl-CoA | cytosol | 4.2.1.150 | QQR01419_1 | -
rxn03874_c0: rxn03874 | H2O + H+ + Crotonyl-CoA ⇌ 3-Hydroxybutanoyl-CoA | cytosol | 4.2.1.150 | QQR01419_1 | -
rxn02181_c0: 3-Hydroxypropionyl-CoA hydro-lyase | 3-Hydroxypropanoyl-CoA ⇌ H2O + Acrylyl-CoA | cytosol | 4.2.1.116 | QQR01419_1 | -
rxn02268_c0: (S)-2-methylbutanoyl-CoA:oxygen 2,3-oxidoreductase | O2 + 2 2-Methylbutyryl-CoA → 2 H2O + 2 Tiglyl-CoA | cytosol | 1.3.8.1 | QQQ99477_1 or QQR01417_1 | -
rxn02934_c0: (2S,3S)-3-Hydroxy-2-methylbutanoyl-CoA hydro-liase | 2-methyl-3-hydroxy-butyryl-CoA ⇌ H2O + Tiglyl-CoA | cytosol | 4.2.1.17 | QQR01419_1 | -
rxn13450_c0: Enoyl-CoA-hydratase-1 | H2O + H+ + Tiglyl-CoA ⇌ 3-Hydroxy-2-methyl-butyryl-CoA | cytosol | 4.2.1.17 | QQR01419_1 | -
rxn02911_c0: (S)-3-Hydroxydodecanoyl-CoA hydro-lyase | (S)-3-Hydroxydodecanoyl-CoA ⇌ H2O + (2E)-Dodecenoyl-CoA | cytosol | 4.2.1.74 | QQR01419_1 | -
rxn03240_c0: (S)-3-Hydroxyhexadecanoyl-CoA hydro-lyase | (S)-3-Hydroxyhexadecanoyl-CoA ⇌ H2O + (2E)-Hexadecenoyl-CoA | cytosol | 4.2.1.74 | QQR01419_1 | -
rxn03245_c0: (S)-Hydroxydecanoyl-CoA hydro-lyase | (S)-Hydroxydecanoyl-CoA ⇌ H2O + (2E)-Decenoyl-CoA | cytosol | 4.2.1.74 | QQR01419_1 | -
rxn03247_c0: (S)-Hydroxyoctanoyl-CoA hydro-lyase | (S)-Hydroxyoctanoyl-CoA ⇌ H2O + (2E)-Octenoyl-CoA | cytosol | 4.2.1.74 | QQR01419_1 | -
rxn03250_c0: (S)-Hydroxyhexanoyl-CoA hydro-lyase | (S)-Hydroxyhexanoyl-CoA ⇌ H2O + (2E)-Hexenoyl-CoA | cytosol | 4.2.1.74 | QQR01419_1 | -
rxn03251_c0: Hexanoyl-CoA:(acceptor) 2,3-oxidoreductase | H+ + FAD + Hexanoyl-CoA ⇌ FADH2 + (2E)-Hexenoyl-CoA | cytosol | 1.3.8.1 | QQQ99477_1 or QQR01417_1 | -
rxn03287_c0: 3alpha,7alpha,24-trihydroxy-5beta-cholestanoyl-CoA:NAD+ oxidoreductase | NAD + 3alpha,7alpha,24-Trihydroxy-5beta-cholestanoyl-CoA ⇌ H+ + NADH + 3alpha,7alpha-Dihydroxy-5beta-24-oxocholestanoyl-CoA | cytosol | 1.1.1.35 | QQQ98114_1 or QQR01418_1 | -
rxn03288_c0: acetyl-CoA C-acyltransferase, putative / 3-ketoacyl-CoA thiolase, putative | CoA + 3alpha,7alpha-Dihydroxy-5beta-24-oxocholestanoyl-CoA → Propionyl-CoA + Chenodeoxyglycocholoyl-CoA | cytosol | 2.3.1.9, 2.3.1.16 | QQQ98115_1 | -
rxn03289_c0: 3alpha,7alpha,12alpha,24-tetrahydroxy-5beta-cholestanoyl-CoA:NAD+ oxidoreductase | NAD + 3alpha,7alpha,12alpha,24-Tetrahydroxy-5beta-cholestanoyl-CoA ⇌ H+ + NADH + 3alpha,7alpha,12alpha-Trihydroxy-5beta-24-oxocholestanoyl-CoA | cytosol | 1.1.1.35 | QQQ98114_1 or QQR01418_1 | -
rxn15495_c0: 3alpha,7alpha,12alpha,24-tetrahydroxy-5beta-cholestanoyl-CoA:NAD+ oxidoreductase | NAD + (24R,25R)-3alpha,7alpha,12alpha,24-Tetrahydroxy-5beta-cholestan-26- oyl-CoA ⇌ H+ + NADH + 3alpha,7alpha,12alpha-Trihydroxy-5beta-24-oxocholestanoyl-CoA | cytosol | 1.1.1.35 | QQQ98114_1 or QQR01418_1 | -
rxn03860_c0: (3S)-3-Hydroxyacyl-CoA:NAD+ oxidoreductase | NAD + (Hydroxymethylphenyl)succinyl-CoA ⇌ H+ + NADH + Benzoylsuccinyl-CoA | cytosol | 1.1.1.35 | QQQ98114_1 or QQR01418_1 | -
rxn04274_c0: cis-2-Methyl-5-isopropylhexa-2,5-dienoyl-CoA hydro-lyase | H2O + cis-2-Methyl-5-isopropylhexa-2,5-dienoyl-CoA ⇌ 3-Hydroxy-2,6-dimethyl-5-methylene-heptanoyl-CoA | cytosol | 4.2.1.17 | QQR01419_1 | -
rxn04275_c0: trans-2-Methyl-5-isopropylhexa-2,5-dienoyl-CoA hydro-lyase | H2O + trans-2-Methyl-5-isopropylhexa-2,5-dienoyl-CoA ⇌ 3-Hydroxy-2,6-dimethyl-5-methylene-heptanoyl-CoA | cytosol | 4.2.1.17 | QQR01419_1 | -
rxn04750_c0: (S)-3-hydroxyacyl-CoA:NAD+ oxidoreductase | H+ + NADH + 3-Oxoadipyl-CoA → NAD + (3S)-3-Hydroxyadipyl-CoA | cytosol | 1.1.1.35 | QQQ98114_1 or QQR01418_1 | -
rxn04751_c0: (3S)-3-hydroxyacyl-CoA hydro-lyase | H2O + 5-Carboxy-2-pentenoyl-CoA ⇌ H+ + (3S)-3-Hydroxyadipyl-CoA | cytosol | 4.2.1.17 | QQR01419_1 | -
rxn05247_c0: FACOAL140(ISO) | ATP + CoA + fa1 → PPi + AMP + fa1coa | cytosol | 6.2.1.3 | - | -
rxn05248_c0: FACOAL150(anteiso) | ATP + CoA + fa4 → PPi + AMP + fa4coa | cytosol | 6.2.1.3 | - | -
rxn05249_c0: FACOAL150(ISO) | ATP + CoA + fa3 → PPi + AMP + fa3coa | cytosol | 6.2.1.3 | - | -
rxn05250_c0: FACOAL160(ISO) | ATP + CoA + fa6 → PPi + AMP + fa6coa | cytosol | 6.2.1.3 | - | -
rxn05251_c0: FACOAL170(anteiso) | ATP + CoA + fa12 → PPi + AMP + fa12coa | cytosol | 6.2.1.3 | - | -
rxn05252_c0: FACOAL170(ISO) | ATP + CoA + fa11 → PPi + AMP + fa11coa | cytosol | 6.2.1.3 | - | -
rxn05736_c0: acyl-coenzyme A ligase | ATP + CoA + Myristic acid → PPi + H+ + AMP + Myristoyl-CoA | cytosol | 6.2.1.3 | - | -
rxn06216_c0: (3S)-3-Hydroxyacyl-CoA hydro-lyase | (S)-3-Hydroxyacyl-CoA ⇌ H2O + trans-2-Enoyl-CoA | cytosol | 4.2.1.74 | QQR01419_1 | -
rxn06347_c0: (3R)-3-Hydroxyacyl-CoA hydro-lyase | (R)-3-Hydroxyacyl-CoA ⇌ H2O + cis-2,3-Dehydroacyl-CoA | cytosol | 4.2.1.17 | QQR01419_1 | -
rxn07679_c0: rxn07679 | 3-Hydroxy-OPC8-CoA ⇌ H2O + trans-2-Enoyl-OPC8-CoA | cytosol | 4.2.1.74 | QQR01419_1 | -
rxn07683_c0: rxn07683 | 3-Hydroxy-OPC6-CoA ⇌ H2O + trans-2-Enoyl-OPC6-CoA | cytosol | 4.2.1.74 | QQR01419_1 | -
rxn07687_c0: rxn07687 | 3-Hydroxy-OPC4-CoA ⇌ H2O + trans-2-Enoyl-OPC4-CoA | cytosol | 4.2.1.74 | QQR01419_1 | -
rxn07882_c0: 3-hydroxy-5-methylhex-4-enoyl-CoA hydro-lyase | H2O + (2E)-5-Methylhexa-2,4-dienoyl-CoA ⇌ 3-Hydroxy-5-methylhex-4-enoyl-CoA | cytosol | 4.2.1.17 | QQR01419_1 | -
rxn07883_c0: 3-hydroxy-5-methylhex-4-enoyl-CoA:NAD+ oxidoreductase | NAD + 3-Hydroxy-5-methylhex-4-enoyl-CoA ⇌ H+ + NADH + 5-Methyl-3-oxo-4-hexenoyl-CoA | cytosol | 1.1.1.35 | QQQ98114_1 or QQR01418_1 | -
rxn08413_c0: 3-hydroxyacyl-CoA dehydratase (3-hydroxyoctadecanoyl-CoA) | (S)-3-Hydroxyoctadecanoyl-CoA ⇌ H2O + (2E)-Octadecenoyl-CoA | cytosol | 4.2.1.17 | QQR01419_1 | -
rxn08448_c0: fatty-acid-CoA ligase (decanoate transport via vectoral Co-A coupling) | ATP [cytosol] + CoA [cytosol] + H+ [extracellular space] + Decanoate [extracellular space] → PPi [cytosol] + 2 H+ [cytosol] + AMP [cytosol] + Decanoyl-CoA [cytosol] | several | 6.2.1.3 | - | -
rxn08449_c0: fatty-acid-CoA ligase (dodecanoate transport via vectoral Co-A coupling) | ATP [cytosol] + CoA [cytosol] + H+ [extracellular space] + ddca [extracellular space] → PPi [cytosol] + 2 H+ [cytosol] + AMP [cytosol] + Lauroyl-CoA [cytosol] | several | 6.2.1.3 | - | -
rxn08450_c0: fatty-acid-CoA ligase (tetradecanoate transport via vectoral Co-A coupling) | ATP [cytosol] + CoA [cytosol] + H+ [extracellular space] + Myristic acid [extracellular space] → PPi [cytosol] + 2 H+ [cytosol] + AMP [cytosol] + Myristoyl-CoA [cytosol] | several | 6.2.1.3 | - | -
rxn08451_c0: fatty-acid-CoA ligase (tetradecenoate transport via vectoral Co-A coupling) | ATP [cytosol] + CoA [cytosol] + H+ [extracellular space] + tetradecenoate [extracellular space] → PPi [cytosol] + H+ [cytosol] + AMP [cytosol] + Tetradecenoyl-CoA [cytosol] | several | 6.2.1.3 | - | -
rxn08452_c0: fatty-acid-CoA ligase (hexadecanoate transport via vectoral Co-A coupling) | ATP [cytosol] + CoA [cytosol] + H+ [extracellular space] + Palmitate [extracellular space] → PPi [cytosol] + 2 H+ [cytosol] + AMP [cytosol] + Palmitoyl-CoA [cytosol] | several | 6.2.1.3 | - | -
rxn08453_c0: fatty-acid-CoA ligase (hexadecenoate transport via vectoral Co-A coupling) | ATP [cytosol] + CoA [cytosol] + H+ [extracellular space] + hexadecenoate [extracellular space] → PPi [cytosol] + H+ [cytosol] + AMP [cytosol] + Hexadecenoyl-CoA [cytosol] | several | 6.2.1.3 | - | -
rxn08454_c0: fatty-acid-CoA ligase (octadecanoate transport via vectoral Co-A coupling) | ATP [cytosol] + CoA [cytosol] + H+ [extracellular space] + ocdca [extracellular space] → PPi [cytosol] + 2 H+ [cytosol] + AMP [cytosol] + strcoa [cytosol] | several | 6.2.1.3 | - | -
rxn08455_c0: fatty-acid-CoA ligase (octadecenoate transport via vectoral Co-A coupling) | ATP [cytosol] + CoA [cytosol] + H+ [extracellular space] + octadecenoate [extracellular space] → PPi [cytosol] + H+ [cytosol] + AMP [cytosol] + Octadecenoyl-CoA [cytosol] | several | 6.2.1.3 | - | -
rxn08456_c0: fatty-acid-CoA ligase (hexanoate transport via vectoral Co-A coupling) | ATP [cytosol] + CoA [cytosol] + H+ [extracellular space] + Hexanoate [extracellular space] → PPi [cytosol] + 2 H+ [cytosol] + AMP [cytosol] + Hexanoyl-CoA [cytosol] | several | 6.2.1.3 | - | -
rxn08457_c0: fatty-acid-CoA ligase (octanoate transport via vectoral Co-A coupling) | ATP [cytosol] + CoA [cytosol] + H+ [extracellular space] + octanoate [extracellular space] → PPi [cytosol] + 2 H+ [cytosol] + AMP [cytosol] + Octanoyl-CoA [cytosol] | several | 6.2.1.3 | - | -
rxn08700_c0: 3-hydroxyacyl-CoA dehydrogenase (3-oxooctadecanoyl-CoA) | NAD + (S)-3-Hydroxyoctadecanoyl-CoA → H+ + NADH + 3-Oxostearoyl-CoA | cytosol | 1.1.1.35 | QQQ98114_1 or QQR01418_1 | -
rxn08767_c0: 3-ketoacyl-CoA thiolase | CoA + 3-Oxostearoyl-CoA → H+ + Acetyl-CoA + Palmitoyl-CoA | cytosol | 2.3.1.9, 2.3.1.16 | QQQ98115_1 | -
rxn09444_c0: octanoyl-CoA ligase | ATP + CoA + octanoate → PPi + H+ + AMP + Octanoyl-CoA | cytosol | 6.2.1.3 | - | -
rxn09447_c0: fatty-acid--CoA ligase (octadecynoate) | ATP + CoA + octadecynoate → PPi + AMP + Octadecynoyl-CoA | cytosol | 6.2.1.3 | - | -
rxn09449_c0: acyl-coenzyme A ligase | ATP + CoA + ocdca → PPi + H+ + AMP + strcoa | cytosol | 6.2.1.3 | - | -
rxn09452_c0: acyl-coenzyme A ligase | ATP + CoA + ddca → PPi + H+ + AMP + Lauroyl-CoA | cytosol | 6.2.1.3 | - | -
rxn09453_c0: fatty-acid--CoA ligase (decanoate), peroxisomal | ATP + CoA + Decanoate → PPi + H+ + AMP + Decanoyl-CoA | cytosol | 6.2.1.3 | - | -
rxn10019_c0: fatty-acid--CoA ligase (Iso-C16:1) | ATP + CoA + Fatty acid (Iso-C16:1) ⇌ PPi + H+ + AMP + Iso-C16:1 CoA | cytosol | 6.2.1.3 | - | -
rxn10020_c0: fatty-acid--CoA ligase (anteiso-C17:1) | ATP + CoA + Fatty acid (Anteiso-C17:1) ⇌ PPi + H+ + AMP + Anteiso-C17:1 CoA | cytosol | 6.2.1.3 | - | -
rxn10021_c0: fatty-acid--CoA ligase (Iso-C17:1) | ATP + CoA + Fatty acid (Iso-C17:1) ⇌ PPi + H+ + AMP + Iso-C17:1 CoA | cytosol | 6.2.1.3 | - | -
rxn10404_c0: fatty-acid--CoA ligase (Iso-C14:0) | ATP + CoA + fa1 → PPi + AMP + Iso-C14:0 CoA | cytosol | 6.2.1.3 | - | -
rxn10405_c0: fatty-acid--CoA ligase (anteiso-C15:0) | ATP + CoA + fa4 → PPi + AMP + Anteiso-C15:0 CoA | cytosol | 6.2.1.3 | - | -
rxn10406_c0: fatty-acid--CoA ligase (Iso-C15:0) | ATP + CoA + fa3 → PPi + AMP + Iso-C15:0 CoA | cytosol | 6.2.1.3 | - | -
rxn10407_c0: fatty-acid--CoA ligase (Iso-C16:0) | ATP + CoA + fa6 → PPi + AMP + Iso-C16:0 CoA | cytosol | 6.2.1.3 | - | -
rxn10409_c0: fatty-acid--CoA ligase (Iso-C17:0) | ATP + CoA + fa11 → PPi + AMP + Iso-C17:0 CoA | cytosol | 6.2.1.3 | - | -
rxn12282_c0: acyl coa transferase (c18:1(c9)) | ATP + CoA + Oleate → PPi + H+ + AMP + cis-octadec-9-enoyl-coa | cytosol | 6.2.1.3 | - | -
rxn15510_c0: 3-Hydroxy-2-methylpropanoate:NAD+ oxidoreductase | NAD + (2R)-3-hydroxy-2-methylpropanoate ⇌ H+ + NADH + (2S)-2-methyl-3-oxopropanoate | cytosol | 1.1.1.35 | QQQ98114_1 or QQR01418_1 | -